Ubiquinone biosynthesis in Acidihalobacter prosperus

Class: Cofactor biosynthesis. Proteins placed by automatic annotation (unreviewed entries).

Member: 4-hydroxybenzoate polyprenyltransferase (EC 2.5.1.39). Genes: ubiA (Thpro_022536, A0A1A6C145)
  all-trans-octaprenyl diphosphate + 4-hydroxybenzoate = 4-hydroxy-3-(all-trans-octaprenyl)benzoate + diphosphate [RHEA:27782]
Member: 2-methoxy-6-polyprenyl-1,4-benzoquinol methylase (EC 2.1.1.201); demethylmenaquinone methyltransferase (EC 2.1.1.163). Genes: ubiE (Thpro_022636, A0A1A6C1E2)
  a 2-methoxy-6-(all-trans-polyprenyl)benzene-1,4-diol + S-adenosyl-L-methionine = a 5-methoxy-2-methyl-3-(all-trans-polyprenyl)benzene-1,4-diol + S-adenosyl-L-homocysteine + H(+) [RHEA:28286]
  a 2-demethylmenaquinol + S-adenosyl-L-methionine = a menaquinol + S-adenosyl-L-homocysteine + H(+) [RHEA:42640]
Member: 4-hydroxy-3-polyprenylbenzoate decarboxylase (EC 4.1.1.98). Genes: ubiD (Thpro_021907, A0A1A6C4V1)
  a 4-hydroxy-3-(all-trans-polyprenyl)benzoate + H(+) = a 2-(all-trans-polyprenyl)phenol + CO2 [RHEA:41680]
Member: 3-demethylubiquinol 3-O-methyltransferase (EC 2.1.1.64); 2-polyprenyl-6-hydroxyphenol methylase (EC 2.1.1.222). Genes: ubiG (Thpro_020185, A0A1A6C7E3)
  a 3-demethylubiquinol + S-adenosyl-L-methionine = a ubiquinol + S-adenosyl-L-homocysteine + H(+) [RHEA:44380]
  a 3-(all-trans-polyprenyl)benzene-1,2-diol + S-adenosyl-L-methionine = a 2-methoxy-6-(all-trans-polyprenyl)phenol + S-adenosyl-L-homocysteine + H(+) [RHEA:31411]
Member: 3-demethoxyubiquinol 3-hydroxylase (EC 1.14.99.60). Genes: coq7 (Thpro_022317, A0A1A6C0I0)
  a 5-methoxy-2-methyl-3-(all-trans-polyprenyl)benzene-1,4-diol + AH2 + O2 = a 3-demethylubiquinol + A + H2O [RHEA:50908]
Other members. Genes: Thpro_022297 (A0A1A6C0G0), Thpro_022296 (A0A1A6C0G4), ubiB (Thpro_022634, A0A1A6C1F6), ubiJ (Thpro_022635, A0A1A6C1G3), ubiK (Thpro_021641, A0A1A6C425)
